# Base excision repair - Leptospira santarosai
KEGG pathway lst03410
Organism: Leptospira santarosai (Prokaryotes > Bacteria > Spirochaetota > Leptospira)
Projected from a reference pathway through KEGG orthologs, so not all of it need apply to this organism.
Class: Genetic Information Processing > Replication and repair

Genes
LSS_20471: endonuclease III [K10773; EC 3.2.2.-, 4.2.99.18]
LSS_06744: uracil-DNA glycosylase [K03648; EC 3.2.2.27]
LSS_12464: adenine glycosylase [K03575; EC 3.2.2.31]
LSS_15906: DNA-3-methyladenine glycosylase [K01247; EC 3.2.2.21]
LSS_00810: uracil-DNA glycosylase [K21929; EC 3.2.2.27]
LSS_11920: exodeoxyribonuclease III [K01142; EC 3.1.11.2]
LSS_19645: DNA polymerase I [K02335; EC 2.7.7.7]
LSS_01362: single-stranded DNA-binding protein [K07462; EC 3.1.-.-]
LSS_20800: DNA ligase [K01972; EC 6.5.1.2]
